Organism: Arabidopsis thaliana
Source: MapMan bin assignment (Mercator4 X4, Ensembl Plants 39)

Genes assigned to this bin (1):
- emb1211 (MORN (Membrane Occupation and Recognition Nexus) repeat-containing protein)

MapMan bin: Protein translocation > chloroplast > inner envelope TIC translocation system > TIC-20 complex > Tic100 component
Identifier: 23.1.3.1.3
Parent bin: Protein translocation > chloroplast > inner envelope TIC translocation system > TIC-20 complex
